Organism: Cucumis sativus L.
Source: MapMan bin assignment (PLAZA 5.0)

Genes assigned to this bin (1):
- CsaV3_3G049370

MapMan bin: Coenzyme metabolism > iron-sulfur cluster assembly machinery > plastidial SUF system > assembly phase > SUF-BCD scaffold complex > component SUF-D
Identifier: 7.11.1.1.1.3
Parent bin: Coenzyme metabolism > iron-sulfur cluster assembly machinery > plastidial SUF system > assembly phase > SUF-BCD scaffold complex
